Organism: Amborella trichopoda
Source: MapMan bin assignment (PLAZA 5.0)

Genes assigned to this bin (9):
ATR0048G046, ATR0111G032, ATR0580G297, ATR0598G270, ATR0691G206, ATR0691G217, ATR0693G256, ATR0721G005, ATR0907G002

MapMan bin: Solute transport > channels > VIC superfamily > cyclic nucleotide-gated cation channel (CNGC)
Identifier: 24.3.2.4
Parent bin: Solute transport > channels > VIC superfamily
